RNA processing > organelle machinery > ribonuclease activities > polynucleotide phosphorylase (PNP)
Selaginella moellendorffii, MapMan bin assignment (PLAZA 5.0)

Identifier: 16.11.1.1
Parent bin: RNA processing > organelle machinery > ribonuclease activities

Genes assigned to this bin (2):
- SMO351G0216
- SMO364G0479
